Pyridoxine 5'-phosphate biosynthesis in Bambusicola thoracicus

Class: Cofactor biosynthesis. Proteins placed by automatic annotation (unreviewed entries).

Sub-pathway: pyridoxine 5'-phosphate from D-erythrose 4-phosphate
Step 3 of 5: phosphoserine transaminase (EC 2.6.1.52). Genes: CIB84_010724 (A0A2P4SN23)
  O-phospho-L-serine + 2-oxoglutarate = 3-phosphooxypyruvate + L-glutamate [RHEA:14329]
